Organism: Tepidibacter thalassicus DSM 15285. Proteins placed by automatic annotation (unreviewed entries).

Sub-pathway: ppGpp from GTP
Step 1 of 2: GTP diphosphokinase (EC 2.7.6.5). Genes: SAMN02744040_00981 (A0A1M5QJU9)
  GTP + ATP = guanosine 3'-diphosphate 5'-triphosphate + AMP [RHEA:22088]

Not placed at a step:
Other members. Genes: SAMN02744040_01679 (A0A1M5SA55)

Pathway: ppGpp biosynthesis (purine metabolism) in Tepidibacter thalassicus DSM 15285.
